A KEGG organism pathway
Organism: Francisella opportunistica (Prokaryotes > Bacteria > other Gammaproteobacteria > Francisella)
Genes are placed on KEGG's reference pathway by orthology. The organism may not use every step.

Reaction sequence 1:
Step 1: Phosphoenolpyruvate + D-Erythrose 4-phosphate => 2-Dehydro-3-deoxy-D-arabino-heptonate 7-phosphate. Phosphoenolpyruvate + D-Erythrose 4-phosphate + H2O <=> 2-Dehydro-3-deoxy-D-arabino-heptonate 7-phosphate + Orthophosphate (R01826, EC 2.5.1.54). Catalysed by 3-deoxy-7-phosphoheptulonate synthase: CGC45_04375.
Step 2: 2-Dehydro-3-deoxy-D-arabino-heptonate 7-phosphate => 3-Dehydroquinate. 2-Dehydro-3-deoxy-D-arabino-heptonate 7-phosphate <=> 3-Dehydroquinate + Orthophosphate (R03083, EC 4.2.3.4). Catalysed by 3-dehydroquinate synthase: CGC45_05440.
Step 3: 3-Dehydroquinate <=> 3-Dehydroshikimate. 3-Dehydroquinate <=> 3-Dehydroshikimate + H2O (R03084, EC 4.2.1.10). Catalysed by 3-dehydroquinate dehydratase II: aroQ (CGC45_06195).
Step 4: 3-Dehydroshikimate <=> Shikimate. Shikimate + NADP+ <=> 3-Dehydroshikimate + NADPH + H+ (R02413, EC 1.1.1.25). Catalysed by shikimate dehydrogenase: CGC45_00230.
Step 5: Shikimate => Shikimate 3-phosphate. ATP + Shikimate <=> ADP + Shikimate 3-phosphate (R02412, EC 2.7.1.71). Catalysed by shikimate kinase: CGC45_05445.
Step 6: Shikimate 3-phosphate <=> 5-O-(1-Carboxyvinyl)-3-phosphoshikimate. Phosphoenolpyruvate + Shikimate 3-phosphate <=> Orthophosphate + 5-O-(1-Carboxyvinyl)-3-phosphoshikimate (R03460, EC 2.5.1.19). Catalysed by 3-phosphoshikimate 1-carboxyvinyltransferase: aroA (CGC45_05570).
Step 7: 5-O-(1-Carboxyvinyl)-3-phosphoshikimate => Chorismate. 5-O-(1-Carboxyvinyl)-3-phosphoshikimate <=> Chorismate + Orthophosphate (R01714, EC 4.2.3.5). Catalysed by chorismate synthase: CGC45_07005.

Reaction sequence 2:
Step 1: Chorismate => Anthranilate. Chorismate + Ammonia <=> Anthranilate + Pyruvate + H2O (R00985, EC 4.1.3.27). Catalysed by anthranilate synthase component I: CGC45_08875; anthranilate synthase component II: CGC45_04300, CGC45_08870. Alternatively: Chorismate + L-Glutamine <=> Anthranilate + Pyruvate + L-Glutamate (R00986, EC 4.1.3.27). Catalysed by anthranilate synthase component I: CGC45_08875; anthranilate synthase component II: CGC45_04300, CGC45_08870.
Step 2: Anthranilate <=> N-(5-Phospho-D-ribosyl)anthranilate. N-(5-Phospho-D-ribosyl)anthranilate + Diphosphate <=> Anthranilate + 5-Phospho-alpha-D-ribose 1-diphosphate (R01073, EC 2.4.2.18). Catalysed by anthranilate phosphoribosyltransferase: trpD (CGC45_08865).
Step 3: N-(5-Phospho-D-ribosyl)anthranilate <=> 1-(2-Carboxyphenylamino)-1-deoxy-D-ribulose 5-phosphate (R03509, EC 5.3.1.24). Catalysed by indole-3-glycerol phosphate synthase / phosphoribosylanthranilate isomerase: CGC45_08655.
Step 4: 1-(2-Carboxyphenylamino)-1-deoxy-D-ribulose 5-phosphate <=> Indoleglycerol phosphate. 1-(2-Carboxyphenylamino)-1-deoxy-D-ribulose 5-phosphate <=> Indoleglycerol phosphate + CO2 + H2O (R03508, EC 4.1.1.48). Catalysed by indole-3-glycerol phosphate synthase / phosphoribosylanthranilate isomerase: CGC45_08655.
Step 5: Indoleglycerol phosphate <=> L-Tryptophan. L-Serine + Indoleglycerol phosphate <=> L-Tryptophan + D-Glyceraldehyde 3-phosphate + H2O (R02722, EC 4.2.1.20). Catalysed by tryptophan synthase alpha chain: CGC45_08545; tryptophan synthase beta chain: trpB (CGC45_08540).

Reaction sequence 3:
Step 1: Chorismate <=> Prephenate (R01715, EC 5.4.99.5). Catalysed by chorismate mutase: CGC45_00085; chorismate mutase: aroH (CGC45_07200); chorismate mutase / prephenate dehydrogenase: CGC45_00100.
Step 2: Prephenate => Phenylpyruvate. Prephenate <=> Phenylpyruvate + H2O + CO2 (R01373, EC 4.2.1.51, 4.2.1.91). Catalysed by cyclohexadienyl dehydratase: CGC45_00815; prephenate dehydratase: CGC45_05730.
Step 3: Phenylpyruvate <=> L-Phenylalanine. L-Phenylalanine + 2-Oxoglutarate <=> Phenylpyruvate + L-Glutamate (R00694, EC 2.6.1.1). Catalysed by aspartate aminotransferase: CGC45_05495, CGC45_06965.

Reaction sequence 4:
Step 1: Chorismate <=> Prephenate. Reaction R01715 (CGC45_00085, aroH, CGC45_00100), as in step 1 of reaction sequence 3.
Step 2: Prephenate <=> 3-(4-Hydroxyphenyl)pyruvate. Prephenate + NAD+ <=> 3-(4-Hydroxyphenyl)pyruvate + CO2 + NADH + H+ (R01728, EC 1.3.1.12). Catalysed by chorismate mutase / prephenate dehydrogenase: CGC45_00100.
Step 3: 3-(4-Hydroxyphenyl)pyruvate <=> L-Tyrosine. L-Tyrosine + 2-Oxoglutarate <=> 3-(4-Hydroxyphenyl)pyruvate + L-Glutamate (R00734, EC 2.6.1.1). Catalysed by aspartate aminotransferase: CGC45_05495, CGC45_06965.

Further reactions:
  L-Arogenate => L-Phenylalanine. L-Arogenate <=> L-Phenylalanine + H2O + CO2 (R00691, EC 4.2.1.51, 4.2.1.91). Catalysed by cyclohexadienyl dehydratase: CGC45_00815; prephenate dehydratase: CGC45_05730.
  Indoleglycerol phosphate <=> Indole. Indoleglycerol phosphate <=> Indole + D-Glyceraldehyde 3-phosphate (R02340, EC 4.2.1.20). Catalysed by tryptophan synthase alpha chain: CGC45_08545; tryptophan synthase beta chain: trpB.
  Indole => L-Tryptophan. L-Serine + Indole <=> L-Tryptophan + H2O (R00674, EC 4.2.1.20). Catalysed by tryptophan synthase alpha chain: CGC45_08545; tryptophan synthase beta chain: trpB.

The pathway described above: Phenylalanine, tyrosine and tryptophan biosynthesis - Francisella opportunistica
KEGG pathway foo00400
Class: Metabolism > Amino acid metabolism

Modules complete in this genome:
  Shikimate pathway, phosphoenolpyruvate + erythrose-4P => chorismate (M00022)
  Tryptophan biosynthesis, chorismate => tryptophan (M00023)
